# Polyketide sugar unit biosynthesis - Adlercreutzia hattorii
KEGG pathway ahat00523
Organism: Adlercreutzia hattorii (Prokaryotes > Bacteria > Actinomycetota > Adlercreutzia)
Derived from the reference map by orthology, which does not show that the pathway is active here.
Class: Metabolism > Metabolism of terpenoids and polyketides

## dTDP-L-Rha biosynthesis, Glc-1P => dTDP-L-Rha (module M00793, partly present)
1. D-Glucose 1-phosphate => dTDP-glucose. dTTP + D-Glucose 1-phosphate <=> Diphosphate + dTDP-glucose (R02328, EC 2.7.7.24). Catalysed by glucose-1-phosphate thymidylyltransferase: rfbA (ADCFC_15490), aroC (ADCFC_16710).
2. dTDP-glucose => dTDP-4-oxo-6-deoxy-D-glucose. dTDP-glucose <=> dTDP-4-oxo-6-deoxy-D-glucose + H2O (R06513, EC 4.2.1.46). Catalysed by dTDP-glucose 4,6-dehydratase: rfbB (ADCFC_15410), dmsB_4 (ADCFC_16630).
3. dTDP-4-oxo-6-deoxy-D-glucose => dTDP-4-dehydro-beta-L-rhamnose. Reaction R06514. No gene is listed for this step.
4. dTDP-4-dehydro-beta-L-rhamnose => dTDP-L-rhamnose. Reaction R02777. No gene is listed for this step.
